EMBL GEMs Ignavibacterium album JCM 16511: Tyrosine metabolism
Organism: Ignavibacterium album JCM 16511
3 reactions and 1 gene.
The model file names no subsystems; reactions are grouped by the subsystem or pathway that their identifiers have in BiGG, VMH, KEGG or MetaCyc, so a group may be only a fragment of its pathway.

1. 4 carboxy 2 hydroxymuconate 6 semialdehyde dehydrogenase (4C2HM6SADH), EC 1.2.1.60
   H2O + NAD+ + 2-Hydroxy-5-carboxymethylmuconate-Semialdehyde → 2 H+ + NADH + 5-Carboxymethyl-2-hydroxymuconate  (cytosol)

2. 5 carboxymethyl 2 hydroxymuconate delta isomerase (5CM2HMUDI), EC 5.3.3.10
   5-Carboxymethyl-2-hydroxymuconate → 5-Carboxy-2-oxohept-3-enedioate  (cytosol)

3. 2-hydroxyhepta-2,4-diene-1,7-dioate isomerase (HHDDI)
   2-Hydroxyhepta-2-4-dienedioate ⇌ 2-Oxohept-3-ene-1,7-dioate  (cytosol)
   Genes: WP_014559185.1